Organism: Beta vulgaris subsp. vulgaris
Source: MapMan bin assignment (MapMan store resource 534)

Genes assigned to this bin (2):
- bv4_075050_mpzu
- bv4_075350_mmrf

MapMan bin: Protein modification > targeting peptide maturation > mitochondrion > preprotein processing peptidase (ATP23)
Identifier: 18.11.2.5
Parent bin: Protein modification > targeting peptide maturation > mitochondrion
